A KEGG organism pathway
Organism: Rhizobium binae (Prokaryotes > Bacteria > Alphaproteobacteria > Rhizobium)
Derived from the reference map by orthology, which does not show that the pathway is active here.

Genes
  J2J99_21760: RNA pyrophosphohydrolase [K08311; EC 3.6.1.-]
  J2J99_08420: ribonuclease E/G [K08300; EC 3.1.26.12]
  eno (J2J99_10105): phosphopyruvate hydratase [K01689; EC 4.2.1.11]
  pnp (J2J99_00735): polyribonucleotide nucleotidyltransferase [K00962; EC 2.7.7.8]
  J2J99_16500: DEAD/DEAH box helicase [K11927; EC 5.6.2.7]
  rnr (J2J99_08385): ribonuclease R [K12573; EC 3.1.13.1]
  J2J99_11395: DEAD/DEAH box helicase [K05592; EC 5.6.2.7]
  recQ (J2J99_15495): DNA helicase RecQ [K03654; EC 5.6.2.4]
  rho (J2J99_21965): transcription termination factor Rho [K03628]
  J2J99_08295: ribonuclease J [K12574; EC 3.1.-.-]
  dnaK (J2J99_00910): molecular chaperone DnaK [K04043]
  groL (J2J99_04370): chaperonin GroEL [K04077; EC 5.6.1.7]
  groL (J2J99_06555): chaperonin GroEL [K04077; EC 5.6.1.7]
  groL (J2J99_18090): chaperonin GroEL [K04077; EC 5.6.1.7]
  groL (J2J99_23875): chaperonin GroEL [K04077; EC 5.6.1.7]
  hfq (J2J99_10285): RNA chaperone Hfq [K03666]
  J2J99_07670: RNA degradosome polyphosphate kinase [K00937; EC 2.7.4.1]
  ppk2 (J2J99_00570): polyphosphate kinase 2 [K22468; EC 2.7.4.34]
  ppk2 (J2J99_02685): polyphosphate kinase 2 [K22468; EC 2.7.4.34]
  ppk2 (J2J99_26795): polyphosphate kinase 2 [K22468; EC 2.7.4.34]
  J2J99_15995: CCA tRNA nucleotidyltransferase [K00970; EC 2.7.7.19]

This pathway is RNA degradation - Rhizobium binae.
KEGG pathway rbq03018
Class: Genetic Information Processing > Folding, sorting and degradation
